Pathway: Nucleocytoplasmic transport - Methanosphaerula palustris
KEGG pathway mpl03013
Organism: Methanosphaerula palustris (Prokaryotes > Archaea > Methanobacteriota > Methanosphaerula)
The steps and any description are KEGG's general ones. This genome's genes are matched to them by orthology.
Class: Genetic Information Processing > Translation

[Genes]
  Mpal_1553: translation elongation factor EF-1, subunit alpha [K03231]
  Mpal_1886: 60S ribosomal export protein NMD3 [K07562]
